Phase 1 - inactivation of fast Na+ channels

Organism: Caenorhabditis elegans
Source: Reactome R-CEL-5576894; GO: cardiac conduction (GO:0061337)

Inferred computationally, by protein orthology, from the curated human pathway; names of forms and residue numbers follow that pathway's proteins.

Evidence (PubMed): 21357845, 19808464

Part of: Cardiac conduction

Steps:

Reaction 1: KCND tetramer:KCNIP tetramer transport K+ from cytosol to extracellular region
Reaction: K+ [cytosol] → K+ [extracellular region]
Catalyst: KCND tetramer:KCNIP tetramer [plasma membrane], A-type (transient outward) potassium channel activity (active unit: KCND tetramer)
Where:
  KCND tetramer:KCNIP tetramer = complex of KCNIP tetramer, KCND tetramer
  KCNIP tetramer = complex of 4 KCNIP1-4
  KCNIP1-4 = any of Homologues of KCNIP1, Homologues of KCNIP2, ncs-7, Homologues of KCNIP4
  Homologues of KCNIP1 = any of ncs-7, ncs-4, ncs-6, ncs-5
  Homologues of KCNIP2 = any of ncs-7, ncs-4, ncs-6, ncs-5
  Homologues of KCNIP4 = any of ncs-7, ncs-4, ncs-6, ncs-5
  KCND tetramer = complex of 4 shl-1
Evidence (PubMed): 15358149, 14980207, 17187064, 10729221, 10676964, 11423117, 12829703, 17057713

Members (5): ncs-4, ncs-5, ncs-6, ncs-7, shl-1